Ribosome 30S subunit in Propionimicrobium PCR01-08-3

Genome GCF_030286045.1 (Actinomycetota); 20 of 21 orthologous groups present.

- RpsA, Ribosomal protein S1 (COG0539): QQ658_RS08820 (WP_286024496.1, 484 aa)
- RpsB, Ribosomal protein S2 (COG0052): QQ658_RS08590 (WP_286024457.1, 320 aa)
- RpsC, Ribosomal protein S3 (COG0092): QQ658_RS02165 (WP_286026044.1, 274 aa)
- RpsD, Ribosomal protein S4 or related protein (COG0522): QQ658_RS02335 (WP_286026077.1, 201 aa)
- RpsE, Ribosomal protein S5 (COG0098): QQ658_RS02220 (WP_286026054.1, 203 aa)
- RpsF, Ribosomal protein S6 (COG0360): QQ658_RS14350 (WP_286025518.1, 96 aa)
- RpsG, Ribosomal protein S7 (COG0049): QQ658_RS02075 (WP_286026027.1, 156 aa)
- RpsH, Ribosomal protein S8 (COG0096): QQ658_RS02205 (WP_286026052.1, 135 aa)
- RpsI, Ribosomal protein S9 (COG0103): QQ658_RS02415 (WP_286026093.1, 173 aa)
- RpsJ, Ribosomal protein S10 (COG0051): QQ658_RS02130 (WP_016668002.1, 103 aa)
- RpsK, Ribosomal protein S11 (COG0100): QQ658_RS02330 (WP_286026076.1, 136 aa)
- RpsL, Ribosomal protein S12 (COG0048): QQ658_RS02070 (WP_286026026.1, 123 aa)
- RpsM, Ribosomal protein S13 (COG0099): QQ658_RS02325 (WP_286026075.1, 124 aa)
- RpsN, Ribosomal protein S14 (COG0199): QQ658_RS02200 (WP_286026051.1, 61 aa)
- RpsO, Ribosomal protein S15P/S13E (COG0184): QQ658_RS08480 (WP_286024438.1, 87 aa)
- RpsP, Ribosomal protein S16 (COG0228): QQ658_RS08280 (WP_286024400.1, 141 aa)
- RpsQ, Ribosomal protein S17 (COG0186): QQ658_RS02180 (WP_286026047.1, 91 aa)
- RpsR, Ribosomal protein S18 (COG0238): QQ658_RS14340 (WP_286025516.1, 79 aa)
- RpsS, Ribosomal protein S19 (COG0185): QQ658_RS02155 (WP_286026042.1, 93 aa)
- RpsT, Ribosomal protein S20 (COG0268): QQ658_RS04375 (WP_286026451.1, 86 aa)
Not found in this genome: RpsU (COG0828)
